# Glycerolipid metabolism - Halomicronema hongdechloris
KEGG pathway hhg00561
Organism: Halomicronema hongdechloris (Prokaryotes > Bacteria > Cyanobacteriota > Halomicronema)
The steps and any description are KEGG's general ones. This genome's genes are matched to them by orthology.
Only part of this genome's gene assignments is listed here.
Class: Metabolism > Lipid metabolism

Acylglycerol degradation (module M00098, complete in this genome)
1) Triacylglycerol => 1,2-Diacyl-sn-glycerol. Triacylglycerol + H2O <=> 1,2-Diacyl-sn-glycerol + Fatty acid (R02250, EC 3.1.1.3). Catalysed by triacylglycerol lipase: estB (XM38_002320), XM38_020330.
2) 1,2-Diacyl-sn-glycerol => 1-Acylglycerol. 1,2-Diacyl-sn-glycerol + H2O <=> 1-Acylglycerol + Fatty acid (R02687, EC 3.1.1.3). Catalysed by triacylglycerol lipase: estB, XM38_020330.
3) 1-Acylglycerol => Glycerol. 1-Acylglycerol + H2O <=> Glycerol + Fatty acid (R01351, EC 3.1.1.23). Catalysed by acylglycerol lipase: XM38_014260.

Further reactions
- 1-Acyl-sn-glycerol 3-phosphate => Phosphatidate. Phosphatidate + CoA <=> 1-Acyl-sn-glycerol 3-phosphate + Acyl-CoA (R02241, EC 2.3.1.51). Catalysed by 1-acyl-sn-glycerol-3-phosphate acyltransferase: plsC_2 (XM38_037640).
- UDP-glucose => UDP-6-sulfoquinovose. UDP-glucose + Sulfite <=> UDP-6-sulfoquinovose + H2O (R05775, EC 3.13.1.1). Catalysed by UDP-sulfoquinovose synthase: galE (XM38_039220).
- Glycerol => sn-Glycerol 3-phosphate. ATP + Glycerol <=> ADP + sn-Glycerol 3-phosphate (R00847, EC 2.7.1.30). Catalysed by glycerol kinase: glpK (XM38_000830).
- Acyl phosphate + sn-Glycerol 3-phosphate => 1-Acyl-sn-glycerol 3-phosphate. Acyl phosphate + sn-Glycerol 3-phosphate <=> 1-Acyl-sn-glycerol 3-phosphate + Orthophosphate (R12241, EC 2.3.1.275). Catalysed by acyl phosphate:glycerol-3-phosphate acyltransferase: plsY (XM38_049080).
- 1,2-Diacyl-sn-glycerol => Phosphatidate. ATP + 1,2-Diacyl-sn-glycerol <=> ADP + Phosphatidate (R02240, EC 2.7.1.107). Catalysed by diacylglycerol kinase (ATP): dgkA (XM38_024700).
- 1,2-Diacyl-sn-glycerol => 3-D-Glucosyl-1,2-diacylglycerol. UDP-glucose + 1,2-Diacyl-sn-glycerol <=> UDP + 3-D-Glucosyl-1,2-diacylglycerol (R02689, EC 2.4.1.315, 2.4.1.336). Catalysed by processive 1,2-diacylglycerol beta-glucosyltransferase: ugtP (XM38_029720); 1,2-diacylglycerol 3-beta-glucosyltransferase: XM38_006470.
- 3-D-Glucosyl-1,2-diacylglycerol => Diglucosyldiacylglycerol. 3-D-Glucosyl-1,2-diacylglycerol + UDP-glucose <=> Diglucosyldiacylglycerol + UDP (R04377, EC 2.4.1.315). Catalysed by processive 1,2-diacylglycerol beta-glucosyltransferase: ugtP.
- 3-D-Glucosyl-1,2-diacylglycerol <=> 1,2-Diacyl-3-beta-D-galactosyl-sn-glycerol (R11080, EC 5.1.3.34). Catalysed by monoglucosyldiacylglycerol epimerase: mgdE (XM38_005430).
- D-Glycerate => 3-Phospho-D-glycerate. ATP + D-Glycerate <=> ADP + 3-Phospho-D-glycerate (R01514, EC 2.7.1.31). Catalysed by D-glycerate 3-kinase: udk (XM38_035020).
- Acyl-[acyl-carrier protein] => Acyl phosphate. Acyl-[acyl-carrier protein] + Orthophosphate <=> Acyl phosphate + Acyl-carrier protein (R12240, EC 2.3.1.274). Catalysed by phosphate acyltransferase: plsX (XM38_037610).

Modules complete in this genome
- Acylglycerol degradation (M00098)
